Organism: Solanum tuberosum
Source: MapMan bin assignment (PLAZA 5.0)

Genes assigned to this bin (2):
- LOC102588228 (mitotic checkpoint protein BUB3.1)
- LOC102580074 (mitotic checkpoint protein BUB3.3)

MapMan bin: Cell cycle organisation > mitosis and meiosis > sister chromatid separation > spindle assembly checkpoint machinery > checkpoint protein (BUB3)
Identifier: 13.3.4.5.2
Parent bin: Cell cycle organisation > mitosis and meiosis > sister chromatid separation > spindle assembly checkpoint machinery
